Pathway: Phosphotransferase system (PTS) - Staphylococcus sp. AntiMn-1
KEGG pathway stap02060
Organism: Staphylococcus sp. AntiMn-1 (Prokaryotes > Bacteria > Bacilli > Staphylococcus)
Genes are placed on KEGG's reference pathway by orthology. The organism may not use every step.
Only part of this genome's gene assignments is listed here.
Class: Environmental Information Processing > Membrane transport

## Interactions and regulation (reference wiring, genes placed by orthology)
- AOB58_916 [ptsI] activates AOB58_917 [ptsH] by phosphorylation.
- AOB58_917 [ptsH] activates AOB58_502 [crr], AOB58_218 [nagE], the complex of AOB58_2070 [malX] + AOB58_502 [crr], AOB58_2357 [scrA], the complex of AOB58_1567 [treB] + AOB58_502 [crr], the complex of AOB58_2078 [celB] + AOB58_2080 [celA] + AOB58_2081 [celC], AOB58_2584 [cmtB]/AOB58_2586 [mtlA], the complex of AOB58_1763 [srlE] + AOB58_1762 [srlB] + AOB58_1764 [srlA], the complex of AOB58_1917 [gatB] + AOB58_1916 [gatC] + AOB58_1918 [gatA], the complex of AOB58_2085 [ulaA] + AOB58_2083 [ulaC] + AOB58_2084 [ulaB], AOB58_2199 [ptsG] and AOB58_2104 [manP] by phosphorylation.
- AOB58_502 [crr] is linked to D-Glucose 6-phosphate (relation type not given).
- AOB58_2199 [ptsG] is linked to D-Glucose 6-phosphate (relation type not given).
- AOB58_218 [nagE] is linked to N-Acetyl-D-glucosamine 6-phosphate (relation type not given).
- The complex of AOB58_2070 [malX] + AOB58_502 [crr] is linked to Maltose 6'-phosphate/D-Glucose 6-phosphate (relation type not given).
- AOB58_2357 [scrA] is linked to Sucrose 6-phosphate (relation type not given).
- AOB58_502 [crr] is linked to Arbutin 6-phosphate/Salicin 6-phosphate/6-Phospho-beta-D-glucosyl-(1,4)-D-glucose (relation type not given).
- AOB58_502 [crr] is linked to N-Acetylmuramic acid 6-phosphate (relation type not given).
- The complex of AOB58_1567 [treB] + AOB58_502 [crr] is linked to alpha,alpha'-Trehalose 6-phosphate (relation type not given).
- The complex of AOB58_1917 [gatB] + AOB58_1916 [gatC] + AOB58_1918 [gatA] is linked to Galactitol 1-phosphate (relation type not given).
- The complex of AOB58_1763 [srlE] + AOB58_1762 [srlB] + AOB58_1764 [srlA] is linked to Sorbitol 6-phosphate (relation type not given).
- AOB58_2104 [manP] activates D-Mannose 6-phosphate by phosphorylation.
- AOB58_2584 [cmtB]/AOB58_2586 [mtlA] is linked to D-Mannitol 1-phosphate (relation type not given).
- The complex of AOB58_2085 [ulaA] + AOB58_2083 [ulaC] + AOB58_2084 [ulaB] is linked to L-Ascorbate 6-phosphate (relation type not given).
- The complex of AOB58_2078 [celB] + AOB58_2080 [celA] + AOB58_2081 [celC] is linked to N,N'-Diacetylchitobiose 6'-phosphate/6-Phospho-beta-D-glucosyl-(1,4)-D-glucose (relation type not given).
- AOB58_917 [ptsH] activates AOB58_1227 [fruA] by phosphorylation.
- D-Glucose is linked to AOB58_502 [crr] (relation type not given).
- AOB58_1228 [fruK] is linked to beta-D-Fructose 1,6-bisphosphate (relation type not given).
- N-Acetyl-D-glucosamine is linked to AOB58_218 [nagE] (relation type not given).
- Maltose/D-Glucose is linked to the complex of AOB58_2070 [malX] + AOB58_502 [crr] (relation type not given).
- D-Glucose/D-Glucoside is linked to AOB58_2199 [ptsG] (relation type not given).
- Sucrose is linked to AOB58_2357 [scrA] (relation type not given).
- Arbutin/Salicin/Cellobiose is linked to AOB58_502 [crr] (relation type not given).
- alpha,alpha-Trehalose is linked to the complex of AOB58_1567 [treB] + AOB58_502 [crr] (relation type not given).
- N-Acetylmuramate is linked to AOB58_502 [crr] (relation type not given).
- D-Sorbitol is linked to the complex of AOB58_1763 [srlE] + AOB58_1762 [srlB] + AOB58_1764 [srlA] (relation type not given).
- Galactitol is linked to the complex of AOB58_1917 [gatB] + AOB58_1916 [gatC] + AOB58_1918 [gatA] (relation type not given).
- Mannitol is linked to AOB58_2584 [cmtB]/AOB58_2586 [mtlA] (relation type not given).
- D-Mannose activates AOB58_2104 [manP] by phosphorylation.
- Ascorbate is linked to the complex of AOB58_2085 [ulaA] + AOB58_2083 [ulaC] + AOB58_2084 [ulaB] (relation type not given).
- Cellobiose/Chitobiose is linked to the complex of AOB58_2078 [celB] + AOB58_2080 [celA] + AOB58_2081 [celC] (relation type not given).

## Genes
- AOB58_1228: 1-phosphofructokinase [K00882; EC 2.7.1.56]
- AOB58_2081: cellobiose PTS system EIIA component [K02759; EC 2.7.1.196, 2.7.1.205]
- AOB58_2080: cellobiose PTS system EIIB component [K02760; EC 2.7.1.196, 2.7.1.205]
- AOB58_2078: cellobiose PTS system EIIC component [K02761]
- AOB58_1227: fructose PTS system EIIBC or EIIC component [K02770; EC 2.7.1.202]
- AOB58_1918: galactitol PTS system EIIA component [K02773; EC 2.7.1.200]
- AOB58_1917: galactitol PTS system EIIB component [K02774; EC 2.7.1.200]
- AOB58_1916: galactitol PTS system EIIC component [K02775]
- AOB58_502: hypothetical protein [K02777; EC 2.7.1.-]
- AOB58_1762: glucitol/sorbitol PTS system EIIA component [K02781; EC 2.7.1.198]
- AOB58_1763: glucitol/sorbitol PTS system EIIB component [K02782; EC 2.7.1.198]
- AOB58_1764: glucitol/sorbitol PTS system EIIC component [K02783]
- AOB58_917: phosphocarrier protein HPr [K02784]
- AOB58_2070: PTS system transporter subunit IIC [K02791; EC 2.7.1.199, 2.7.1.208]
- AOB58_2584: mannitol PTS system EIIA component [K02798; EC 2.7.1.197]
- AOB58_2586: mannitol PTS system EIICBA or EIICB component [K02800; EC 2.7.1.197]
- AOB58_218: PTS system protein [K02804; EC 2.7.1.193]
- AOB58_2357: hypothetical protein [K02810; EC 2.7.1.211]
- AOB58_1567: trehalose PTS system EIIBC or EIIBCA component [K02819; EC 2.7.1.201]
- AOB58_2083: ascorbate PTS system EIIA or EIIAB component [K02821; EC 2.7.1.194]
- AOB58_2084: ascorbate PTS system EIIB component [K02822; EC 2.7.1.194]
- AOB58_2085: ascorbate PTS system EIIC component [K03475]
- AOB58_916: phosphoenolpyruvate-protein phosphotransferase (PTS system enzyme I) [K08483; EC 2.7.3.9]
- AOB58_2199: PTS system transporter subunit IIC [K20118; EC 2.7.1.199]
- AOB58_2104: mannose PTS system EIIBCA component [K25814; EC 2.7.1.191]
